AGORA2 Anaerotruncus colihominis ERR171260: Glycolysis/gluconeogenesis
Organism: Anaerotruncus colihominis ERR171260
28 reactions and 34 genes.

1. alcohol dehydrogenase (ethanol) (ALCD2x), EC 1.1.1.1, 1.1.1.71
   Ethanol + NAD+ <=> Acetaldehyde + H+ + NADH  (cytosol)
   Genes: ERR171260.contigs.RAST.CDS.3589 or ERR171260.contigs.RAST.CDS.833
   Rhea 25293; KEGG R00754; MetaNetX MNXR95725

2. Aldehyde Dehydrogenase (Acetaldehyde, NAD) (ALDD2x), EC 1.2.1.3, 1.2.1.5
   Acetaldehyde + H2O + NAD+ => Acetate + 2 H+ + NADH  (cytosol)
   Genes: ERR171260.contigs.RAST.CDS.2417 or ERR171260.contigs.RAST.CDS.2420
   Rhea 25297; KEGG R00710; MetaNetX MNXR95749

3. Acetyl Coenzyme A Synthetase (ACS), EC 6.2.1.1
   Acetate + ATP + CoA => Acetyl-CoA + AMP + Diphosphate  (cytosol)
   Genes: ERR171260.contigs.RAST.CDS.4111 or ERR171260.contigs.RAST.CDS.1001
   Rhea 23179; KEGG R00235; MetaNetX MNXR95413

4. Enolase (ENO), EC 4.2.1.11
   D-Glycerate 2-phosphate <=> H2O + Phosphoenolpyruvate  (cytosol)
   Genes: ERR171260.contigs.RAST.CDS.1874
   Rhea 10167; KEGG R00658; MetaNetX MNXR97932

5. Pyruvate Kinase (PYK), EC 2.7.1.40
   ADP + H+ + Phosphoenolpyruvate => ATP + Pyruvate  (cytosol)
   Genes: ERR171260.contigs.RAST.CDS.3333 or ERR171260.contigs.RAST.CDS.1913
   Rhea 18160; KEGG R00200; MetaNetX MNXR103371

6. L-Lactate Dehydrogenase (LDH_L), EC 1.1.1.27
   L-lactate + NAD+ <=> H+ + NADH + Pyruvate  (cytosol)
   Genes: ERR171260.contigs.RAST.CDS.384 or ERR171260.contigs.RAST.CDS.1321
   Rhea 23447; KEGG R00703; MetaNetX MNXR101040

7. Pyruvate,phosphate dikinase. (PPDK), EC 2.7.9.1
   ATP + phosphate + Pyruvate => AMP + H+ + Phosphoenolpyruvate + Diphosphate  (cytosol)
   Genes: ERR171260.contigs.RAST.CDS.3801
   MetaNetX MNXR4389

8. phosphoenolpyruvate synthase (PPS), EC 2.7.9.2
   ATP + H2O + Pyruvate => AMP + 2 H+ + Phosphoenolpyruvate + phosphate  (cytosol)
   Genes: ERR171260.contigs.RAST.CDS.3344
   MetaNetX MNXR4414

9. fructose-1-phosphate kinase (FRUK), EC 2.7.1.56
   ATP + D-Fructose 1-phosphate => ADP + D-Fructose 1,6-bisphosphate + H+  (cytosol)
   Genes: (ERR171260.contigs.RAST.CDS.2575 or ERR171260.contigs.RAST.CDS.1978) and unknown gene
   MetaNetX MNXR2301

10. Fructose-Bisphosphate Aldolase (FBA), EC 4.1.2.13
   D-Fructose 1,6-bisphosphate <=> Dihydroxyacetone phosphate + Glyceraldehyde 3-phosphate  (cytosol)
   Genes: ERR171260.contigs.RAST.CDS.3384 or ERR171260.contigs.RAST.CDS.1977 or ERR171260.contigs.RAST.CDS.2421
   Rhea 14732; KEGG R01068; MetaNetX MNXR99459

11. Triose-Phosphate Isomerase (TPI), EC 5.3.1.1
   Dihydroxyacetone phosphate <=> Glyceraldehyde 3-phosphate  (cytosol)
   Genes: ERR171260.contigs.RAST.CDS.3873 or ERR171260.contigs.RAST.CDS.727
   KEGG R01015; MetaNetX MNXR104918

12. Glyceraldehyde-3-Phosphate Dehydrogenase (GAPD), EC 1.2.1.12, 1.2.1.59
   Glyceraldehyde 3-phosphate + NAD+ + phosphate <=> 3-Phospho-D-glyceroyl phosphate + H+ + NADH  (cytosol)
   Genes: ERR171260.contigs.RAST.CDS.3528
   Rhea 10303; KEGG R01061; MetaNetX MNXR100040

13. Phosphoglycerate Kinase (PGK), EC 2.7.2.3
   3-Phospho-D-glycerate + ATP <=> 3-Phospho-D-glyceroyl phosphate + ADP  (cytosol)
   Genes: ERR171260.contigs.RAST.CDS.726
   Rhea 14804; KEGG R01512; MetaNetX MNXR102538

14. Fructose-Bisphosphatase (FBP), EC 3.1.3.11
   D-Fructose 1,6-bisphosphate + H2O => D-Fructose 6-phosphate + phosphate  (cytosol)
   Genes: ERR171260.contigs.RAST.CDS.2757
   MetaNetX MNXR99465

15. beta-D-Glucose 6-phosphate ketol-isomerase (G6PI3), EC 5.3.1.9
   beta-D-glucose 6-phosphate <=> D-Fructose 6-phosphate  (cytosol)
   Genes: ERR171260.contigs.RAST.CDS.3757
   MetaNetX MNXR82946

16. Phosphofructokinase (PFK), EC 2.7.1.11
   ATP + D-Fructose 6-phosphate => ADP + D-Fructose 1,6-bisphosphate + H+  (cytosol)
   Genes: ERR171260.contigs.RAST.CDS.1665 or ERR171260.contigs.RAST.CDS.3303
   MetaNetX MNXR102507

17. Glucose-6-Phosphate Isomerase (PGI), EC 5.3.1.9
   D-Glucose 6-phosphate <=> D-Fructose 6-phosphate  (cytosol)
   Genes: ERR171260.contigs.RAST.CDS.3757
   MetaNetX MNXR102535

18. aldose 1-epimerase (glucose), reversible (GALM1r), EC 5.1.3.3
   beta D-glucose <=> D-glucose  (cytosol)
   Genes: ERR171260.contigs.RAST.CDS.3692
   MetaNetX MNXR93728

19. Hexokinase (D-Glucose:ATP) (HEX1), EC 2.7.1.1, 2.7.1.2
   ATP + D-glucose => ADP + D-Glucose 6-phosphate + H+  (cytosol)
   Genes: ERR171260.contigs.RAST.CDS.3856
   Rhea 17828; KEGG R00299; MetaNetX MNXR100612

20. alpha-D-Glucose 6-phosphate ketol-isomerase (G6PI), EC 5.3.1.9
   D-Glucose 6-phosphate <=> beta-D-glucose 6-phosphate  (cytosol)
   Genes: ERR171260.contigs.RAST.CDS.3757
   MetaNetX MNXR69084

21. Phosphoglucomutase (PGMT), EC 5.4.2.2, 5.4.2.5, 5.4.2.8
   D-Glucose 1-phosphate <=> D-Glucose 6-phosphate  (cytosol)
   KEGG R08639; MetaNetX MNXR102548

22. glucose-1-phosphate adenylyltransferase (GLGC), EC 2.7.7.27
   ATP + D-Glucose 1-phosphate + H+ => ADP alpha-D-glucoside(2-) + Diphosphate  (cytosol)
   Genes: ERR171260.contigs.RAST.CDS.3525 and ERR171260.contigs.RAST.CDS.3524
   MetaNetX MNXR33815

23. ATPD-glucose 6-phosphotransferase (HEXb), EC 2.7.1.1
   ATP + beta D-glucose => ADP + beta-D-glucose 6-phosphate + H+  (cytosol)
   Genes: ERR171260.contigs.RAST.CDS.3856
   MetaNetX MNXR5673

24. pyruvate dehydrogenase (dihydrolipoamide dehydrogenase) (PDHc), EC 1.8.1.4
   dihydrolipoamide + NAD+ => H+ + lipoamide + NADH  (cytosol)
   Genes: ERR171260.contigs.RAST.CDS.1892
   MetaNetX MNXR55548

25. Phosphoenolpyruvate Carboxykinase (GTP) (PEPCK), EC 4.1.1.32
   GTP + Oxaloacetate => CO2 + GDP + Phosphoenolpyruvate  (cytosol)
   Genes: ERR171260.contigs.RAST.CDS.1448
   MetaNetX MNXR69652

26. Phosphofructokinase (PFK_2), EC 2.7.1.11
   ATP + D-Tagatose 6-phosphate => ADP + H+ + D-Tagatose 1,6-biphosphate  (cytosol)
   Genes: ((ERR171260.contigs.RAST.CDS.1978 or ERR171260.contigs.RAST.CDS.2575) and unknown gene) or (ERR171260.contigs.RAST.CDS.1665 or ERR171260.contigs.RAST.CDS.3303)
   MetaNetX MNXR4173

27. Phosphoglycerate Mutase (PGM), EC 5.4.2.1, 5.4.2.11, 5.4.2.12
   D-Glycerate 2-phosphate <=> 3-Phospho-D-glycerate  (cytosol)
   Genes: ERR171260.contigs.RAST.CDS.1507 or ERR171260.contigs.RAST.CDS.728
   Rhea 15904; KEGG R01518; MetaNetX MNXR102547

28. D-Glyceraldehyde:NAD+ Oxidoreductase Ec:1.2.1.3 (r0392)
   D-Glyceraldehyde + H2O + NAD+ <=> D-glycerate + 2 H+ + NADH  (cytosol)
   Genes: ERR171260.contigs.RAST.CDS.2420 or ERR171260.contigs.RAST.CDS.2417
   MetaNetX MNXR2740